Amino acid metabolism > biosynthesis > serine family > non-photorespiratory serine > phosphoserine aminotransferase
Triticum turgidum, MapMan bin assignment (PLAZA 5.0)

Identifier: 4.1.4.1.2
Parent bin: Amino acid metabolism > biosynthesis > serine family > non-photorespiratory serine

Genes assigned to this bin (2):
- TRITD4Bv1G162710
- TRITD4Av1G010610
